One subsystem of EMBL GEMs Rhodococcus coprophilus NBRC 100603, a genome-scale metabolic model of Rhodococcus coprophilus NBRC 100603: 12 reactions and 16 genes.
The model file names no subsystems; reactions are grouped by the subsystem or pathway that their identifiers have in BiGG, VMH, KEGG or MetaCyc, so a group may be only a fragment of its pathway.

1. Aspartate kinase, EC 2.7.2.4
   L-Aspartate + ATP ⇌ 4-Phospho-L-aspartate + ADP  (cytosol)
   Genes: WP_072704870.1

2. Aspartate-semialdehyde dehydrogenase, EC 1.2.1.11
   L-Aspartate 4-semialdehyde + NADP+ + Phosphate ⇌ 4-Phospho-L-aspartate + H+ + NADPH  (cytosol)
   Genes: WP_072704867.1

3. Homoserine dehydrogenase (NADPH), EC 1.1.1.3
   L-Homoserine + NADP+ ⇌ L-Aspartate 4-semialdehyde + H+ + NADPH  (cytosol)
   Genes: WP_072700293.1

4. Dihydrodipicolinate synthase
   L-Aspartate 4-semialdehyde + Pyruvate → 2,3-Dihydrodipicolinate + H+ + 2 H2O  (cytosol)
   Genes: WP_072698542.1

5. Dihydrodipicolinate reductase (NADPH), EC 1.3.1.26
   2,3-Dihydrodipicolinate + H+ + NADPH → NADP+ + 2,3,4,5-Tetrahydrodipicolinate  (cytosol)
   Genes: WP_072698865.1 or WP_072705324.1

6. Tetrahydrodipicolinate succinylase, EC 2.3.1.117
   H2O + Succinyl-CoA + 2,3,4,5-Tetrahydrodipicolinate → CoA + N-Succinyl-2-L-amino-6-oxoheptanedioate  (cytosol)
   Genes: WP_072699893.1

7. Succinyldiaminopimelate transaminase, EC 2.6.1.17
   2-Oxoglutarate + N-Succinyl-LL-2,6-diaminoheptanedioate ⇌ L-Glutamate + N-Succinyl-2-L-amino-6-oxoheptanedioate  (cytosol)
   Genes: WP_072700389.1 or WP_072701769.1

8. Homoserine kinase, EC 2.7.1.39
   ATP + L-Homoserine → ADP + H+ + O-Phospho-L-homoserine  (cytosol)
   Genes: WP_072700298.1

9. Threonine synthase, EC 4.2.3.1
   H2O + O-Phospho-L-homoserine → Phosphate + L-Threonine  (cytosol)
   Genes: WP_072700296.1

10. Succinyl-diaminopimelate desuccinylase, EC 3.5.1.18
   H2O + N-Succinyl-LL-2,6-diaminoheptanedioate → LL-2,6-Diaminoheptanedioate + Succinate  (cytosol)
   Genes: WP_072698243.1 or WP_072698734.1 or WP_072699894.1

11. Diaminopimelate epimerase, EC 5.1.1.7
   LL-2,6-Diaminoheptanedioate ⇌ Meso-2,6-Diaminoheptanedioate  (cytosol)
   Genes: WP_072698862.1

12. Diaminopimelate decarboxylase, EC 4.1.1.20
   Meso-2,6-Diaminoheptanedioate + H+ → CO2 + L-Lysine  (cytosol)
   Genes: WP_072700291.1

Subsystem: Threonine and Lysine Metabolism